# Valine, leucine and isoleucine biosynthesis - Loktanella salsilacus
KEGG pathway lsal00290
Organism: Loktanella salsilacus (Prokaryotes > Bacteria > Alphaproteobacteria > Loktanella)
Derived from the reference map by orthology, which does not show that the pathway is active here.
Class: Metabolism > Amino acid metabolism

## Valine/isoleucine biosynthesis, pyruvate => valine / 2-oxobutanoate => isoleucine (module M00019, complete in this genome)
Step 1: Pyruvate => (S)-2-Acetolactate. (S)-2-Acetolactate + CO2 <=> 2 Pyruvate (R00226, EC 2.2.1.6). Catalysed by acetolactate synthase I/II/III large subunit: KBK07_02525, KBK07_08345; acetolactate synthase I/III small subunit: ilvN (KBK07_08350).
Step 2: (S)-2-Acetolactate <=> 3-Hydroxy-3-methyl-2-oxobutanoic acid (R05071, EC 1.1.1.86). Catalysed by ketol-acid reductoisomerase: ilvC (KBK07_10180).
Step 3: 3-Hydroxy-3-methyl-2-oxobutanoic acid <=> (R)-2,3-Dihydroxy-3-methylbutanoate. (R)-2,3-Dihydroxy-3-methylbutanoate + NADP+ <=> 3-Hydroxy-3-methyl-2-oxobutanoic acid + NADPH + H+ (R04440, EC 1.1.1.86). Catalysed by ketol-acid reductoisomerase: ilvC.
* Alternative to steps 2-3: (S)-2-Acetolactate => (R)-2,3-Dihydroxy-3-methylbutanoate. (R)-2,3-Dihydroxy-3-methylbutanoate + NADP+ <=> (S)-2-Acetolactate + NADPH + H+ (R04439, EC 1.1.1.86). Catalysed by ketol-acid reductoisomerase: ilvC.
Step 4: (R)-2,3-Dihydroxy-3-methylbutanoate => 3-Methyl-2-oxobutanoic acid. (R)-2,3-Dihydroxy-3-methylbutanoate <=> 3-Methyl-2-oxobutanoic acid + H2O (R04441, EC 4.2.1.9). Catalysed by dihydroxy-acid dehydratase: ilvD (KBK07_12065).
Step 5: 3-Methyl-2-oxobutanoic acid => L-Valine. L-Valine + 2-Oxoglutarate <=> 3-Methyl-2-oxobutanoic acid + L-Glutamate (R01214, EC 2.6.1.42). Catalysed by branched-chain amino acid aminotransferase: KBK07_01565, KBK07_14825.
Step 6: New starting compound: 2-Oxobutanoate => (S)-2-Aceto-2-hydroxybutanoate. Pyruvate + 2-Oxobutanoate <=> (S)-2-Aceto-2-hydroxybutanoate + CO2 (R08648, EC 2.2.1.6). Catalysed by acetolactate synthase I/II/III large subunit: KBK07_02525, KBK07_08345; acetolactate synthase I/III small subunit: ilvN.
Step 7: (S)-2-Aceto-2-hydroxybutanoate <=> (R)-3-Hydroxy-3-methyl-2-oxopentanoate (R05069, EC 1.1.1.86). Catalysed by ketol-acid reductoisomerase: ilvC.
Step 8: (R)-3-Hydroxy-3-methyl-2-oxopentanoate <=> (R)-2,3-Dihydroxy-3-methylpentanoate. (R)-2,3-Dihydroxy-3-methylpentanoate + NADP+ <=> (R)-3-Hydroxy-3-methyl-2-oxopentanoate + NADPH + H+ (R05068, EC 1.1.1.86). Catalysed by ketol-acid reductoisomerase: ilvC.
Step 9: (R)-2,3-Dihydroxy-3-methylpentanoate => (S)-3-Methyl-2-oxopentanoic acid. (R)-2,3-Dihydroxy-3-methylpentanoate <=> (S)-3-Methyl-2-oxopentanoic acid + H2O (R05070, EC 4.2.1.9). Catalysed by dihydroxy-acid dehydratase: ilvD.
Step 10: (S)-3-Methyl-2-oxopentanoic acid => L-Isoleucine. L-Isoleucine + 2-Oxoglutarate <=> (S)-3-Methyl-2-oxopentanoic acid + L-Glutamate (R02199, EC 2.6.1.42). Catalysed by branched-chain amino acid aminotransferase: KBK07_01565, KBK07_14825.

## Leucine biosynthesis, 2-oxoisovalerate => 2-oxoisocaproate (module M00432, complete in this genome)
Step 1: 3-Methyl-2-oxobutanoic acid + Acetyl-CoA => alpha-Isopropylmalate. alpha-Isopropylmalate + CoA <=> Acetyl-CoA + 3-Methyl-2-oxobutanoic acid + H2O (R01213, EC 2.3.3.13). Catalysed by 2-isopropylmalate synthase: KBK07_02340, cimA (KBK07_06520).
Step 2: alpha-Isopropylmalate <=> (2R,3S)-3-Isopropylmalate. alpha-Isopropylmalate <=> 2-Isopropylmaleate + H2O (R03968, EC 4.2.1.33). Catalysed by 3-isopropylmalate/(R)-2-methylmalate dehydratase large subunit: leuC (KBK07_15515); 3-isopropylmalate/(R)-2-methylmalate dehydratase small subunit: leuD (KBK07_15510). Then: (2R,3S)-3-Isopropylmalate <=> 2-Isopropylmaleate + H2O (R04001, EC 4.2.1.33). Catalysed by 3-isopropylmalate/(R)-2-methylmalate dehydratase large subunit: leuC; 3-isopropylmalate/(R)-2-methylmalate dehydratase small subunit: leuD.
Step 3: (2R,3S)-3-Isopropylmalate => 4-Methyl-2-oxopentanoate. (2R,3S)-3-Isopropylmalate + NAD+ <=> (2S)-2-Isopropyl-3-oxosuccinate + NADH + H+ (R04426, EC 1.1.1.85). Catalysed by 3-isopropylmalate dehydrogenase: KBK07_12650, leuB (KBK07_15495). Then: 4-Methyl-2-oxopentanoate + CO2 <=> (2S)-2-Isopropyl-3-oxosuccinate (R01652). Non-enzymatic.

## Isoleucine biosynthesis, pyruvate => 2-oxobutanoate (module M00535, partly present)
Step 1: Pyruvate => (R)-2-Methylmalate. Reaction R07399. No gene is listed for this step.
Step 2: (R)-2-Methylmalate => 2-Methylmaleate. (R)-2-Methylmalate <=> 2-Methylmaleate + H2O (R03896, EC 4.2.1.35). Catalysed by 3-isopropylmalate/(R)-2-methylmalate dehydratase large subunit: leuC; 3-isopropylmalate/(R)-2-methylmalate dehydratase small subunit: leuD.
Step 3: 2-Methylmaleate => D-erythro-3-Methylmalate. 2-Methylmaleate + H2O <=> D-erythro-3-Methylmalate (R03898, EC 4.2.1.35). Catalysed by 3-isopropylmalate/(R)-2-methylmalate dehydratase large subunit: leuC; 3-isopropylmalate/(R)-2-methylmalate dehydratase small subunit: leuD.
Step 4: D-erythro-3-Methylmalate => 2-Oxobutanoate. 2-Oxobutanoate + CO2 + NADH + H+ <=> D-erythro-3-Methylmalate + NAD+ (R00994, EC 1.1.1.85). Catalysed by 3-isopropylmalate dehydrogenase: KBK07_12650, leuB.

## Further reactions
* L-Threonine => 2-Oxobutanoate. L-Threonine <=> 2-Oxobutanoate + Ammonia (R00996, EC 4.3.1.19). Catalysed by threonine dehydratase: KBK07_03190, KBK07_08785.
* L-Leucine <=> 4-Methyl-2-oxopentanoate. L-Leucine + 2-Oxoglutarate <=> 4-Methyl-2-oxopentanoate + L-Glutamate (R01090, EC 2.6.1.42). Catalysed by branched-chain amino acid aminotransferase: KBK07_01565, KBK07_14825.

## Modules complete in this genome
* Valine/isoleucine biosynthesis, pyruvate => valine / 2-oxobutanoate => isoleucine (M00019)
* Isoleucine biosynthesis, threonine => 2-oxobutanoate => isoleucine (M00570)
* Leucine biosynthesis, 2-oxoisovalerate => 2-oxoisocaproate (M00432)
